Organism: Mus musculus (translated from human by orthology)
Modification: phosphorylation

Substrates and sites (the sources may list a subunit or partner of the modifying enzyme):
- Aatf: Ser287 [PhosphoSite]; Ser288 [PhosphoSite]; Ser316 [PhosphoSite]
- Abca1: Thr1242 [KEA, PhosphoNetworks, PhosphoSite, phosphoELM; PMID 15218032]; Thr1243 [KEA, PhosphoNetworks, PhosphoSite, phosphoELM; PMID 15218032]; Ser1255 [KEA, PhosphoSite, phosphoELM; PMID 15218032]
- Abcb1b: Ser665 [PhosphoSite]; Ser669 [PhosphoSite]; Ser681 [PhosphoSite]
- Abcc1: Thr249 [PhosphoSite, SIGNOR; PMID 22695718]
- Abcf1: Ser107 [HPRD, PhosphoSite, SIGNOR, phosphoELM; PMID 17894550]; Ser138 [HPRD, PhosphoSite, SIGNOR, phosphoELM; PMID 17894550]
- Acaca: Ser29 [HPRD, KEA, PhosphoSite, SIGNOR; PMID 18212344, 18452278, 18669648, 18691976, 18767875, 19413330, 19415658, 19651622, 19664994, 19664995, 20068231, 20166139, 2900140, 15302935, 17081983]; Ser67 [HPRD, KEA, PhosphoSite, phosphoELM; PMID 18212344, 18452278, 18669648, 18691976, 18767875, 19413330, 19415658, 19651622, 19664994, 19664995, 20068231, 20166139, 2900140, 15302935, 17081983]
- Ace: Ser1305 [KEA, PhosphoSite, SIGNOR, phosphoELM; PMID 14615289, 12386153]
- Aip: Ser43 [HPRD, KEA, PhosphoSite, SIGNOR; PMID 12361709]
- Akt1: Ser129 [HPRD, KEA, PhosphoNetworks, PhosphoSite, SIGNOR, Sparser, phosphoELM; PMID 12149249, 15818404, 21735093, 28451126, 29732088]
- Amph: Thr350 [PhosphoSite, SIGNOR; PMID 16945112]; Thr387 [PhosphoSite, SIGNOR; PMID 16945112]
- Anp32a: Ser158 [HPRD, KEA, PhosphoSite, phosphoELM; PMID 15287743]
- Anp32b: Thr265 [HPRD, PhosphoSite, SIGNOR, phosphoELM; PMID 17178712, 19130553]
- Aqp4: Ser276 [HPRD, KEA, PhosphoSite, SIGNOR, phosphoELM; PMID 11742978]; Ser285 [HPRD, KEA, PhosphoSite, SIGNOR, phosphoELM; PMID 11742978]; Ser315 [PhosphoSite]
- Arl13b: Ser328 [PhosphoSite]
- Arnt: Ser77 [HPRD, KEA, PhosphoSite, SIGNOR, phosphoELM; PMID 16129408, 18669648]
- Arrb2: Thr383 [HPRD, KEA, PhosphoNetworks, PhosphoSite, SIGNOR, phosphoELM; PMID 11877451]
- Ascl1: Ser150 [PhosphoSite]
- Asic3: Ser5 [HPRD, KEA; PMID 9886053]
- Atf1: Ser36 [HPRD, KEA, PhosphoSite, SIGNOR, phosphoELM; PMID 18452278, 18669648, 9685505, 20730097]; Ser38 [SIGNOR; PMID 20730097]; Ser41 [PhosphoSite, SIGNOR; PMID 20730097]; Ser44 [SIGNOR; PMID 20730097]; Ser47 [HPRD, PhosphoSite]; Ser50 [PhosphoSite]; Ser51 [PhosphoSite]; Ser63 [SIGNOR; PMID 8663317]
- Atxn3: Ser29 [PhosphoSite]; Ser236 [PhosphoSite, SIGNOR; PMID 19542537]
- Bad: Thr117 [PhosphoSite]
- Bcr: Tyr178 [PhosphoSite]; Ser1263 [HPRD, KEA, PhosphoSite, phosphoELM; PMID 11084041, 15144186]
- Bid: Thr58 [HPRD, KEA, PhosphoSite, SIGNOR; PMID 11583622]; Ser64 [HPRD, KEA, SIGNOR; PMID 11583622]
- Bmal1: Ser90 [PhosphoSite, Sparser; PMID 26562092]; Ser97 [PhosphoSite]
- Bmi1: Ser110 [PhosphoSite, SIGNOR, Sparser; PMID 28270146]
- Brca1: Ser1594 [HPRD, PhosphoSite]
- Brms1: Ser30 [PhosphoSite, SIGNOR; PMID 26980766]
- CAM22463: Ser68 [HPRD, KEA, PhosphoSite, SIGNOR, phosphoELM; PMID 18452278, 18669648, 19651622, 20068231, 8592152]
- Cabp1: Ser120 [KEA; PMID 14685260]; Ser180 [KEA; PMID 14685260]
- Cacna1a: Ser2361 [PhosphoSite]; Ser2363 [PhosphoSite]
- Cacna1s: Ser1575 [SIGNOR; PMID 20937870]
- Cacybp: Thr184 [PhosphoSite]
- Cadps: Ser1347 [PhosphoSite]
- Calm1: Thr80 [KEA, PhosphoSite, SIGNOR, phosphoELM; PMID 92065884, 26675311]; Ser82 [PhosphoSite, SIGNOR; PMID 26675311]; Ser102 [KEA, PhosphoSite, SIGNOR, phosphoELM; PMID 92065884, 26675311]; Thr118 [PhosphoSite, SIGNOR; PMID 26675311]
- Canx: Ser553 [HPRD, KEA, PhosphoSite, phosphoELM; PMID 17081983, 9642293]; Ser563 [HPRD, KEA, PhosphoSite, phosphoELM; PMID 17081983, 9642293]
- Capza1: Ser9 [HPRD, PhosphoSite, SIGNOR; PMID 15831458]
- Card9: Thr531 [PhosphoSite, SIGNOR; PMID 17936701]; Thr533 [PhosphoSite, SIGNOR; PMID 17936701]
- Casp2: Ser157 [HPRD, PhosphoSite, SIGNOR; PMID 16193064]
- Casp9: Ser348 [PhosphoSite]
- Cast: Ser655 [PhosphoSite]; Ser730 [PhosphoSite, SIGNOR; PMID 29581866]
- Cav1: Ser88 [HPRD, KEA, SIGNOR, phosphoELM; PMID 8058322]
- Cav2: Ser23 [HPRD, PhosphoSite, SIGNOR, phosphoELM; PMID 12743374]; Ser36 [HPRD, PhosphoSite, SIGNOR, phosphoELM; PMID 12743374]
- Cbx1: Thr51 [PhosphoSite, SIGNOR; PMID 19657222]; Ser89 [PhosphoSite]
- Cbx5: Ser11 [PhosphoSite, SIGNOR; PMID 21245376]; Ser12 [PhosphoSite, SIGNOR; PMID 21245376]; Ser13 [PhosphoSite, SIGNOR; PMID 21245376]; Ser14 [PhosphoSite, SIGNOR; PMID 21245376]; Ser97 [PhosphoSite]
- Ccnf: Ser621 [PhosphoSite, SIGNOR; PMID 29021214]
- Ccnh: Thr315 [HPRD, KEA, PhosphoSite, phosphoELM; PMID 12140753, 17081983]
- Cd5: Ser481 [SIGNOR; PMID 9834084]; Ser482 [HPRD, KEA, PhosphoNetworks, PhosphoSite, SIGNOR, phosphoELM; PMID 9834084]; Ser484 [HPRD, KEA, PhosphoNetworks, PhosphoSite, RLIMS-P, SIGNOR, phosphoELM; PMID 9834084]
- Cd6: Ser480 [PhosphoSite]
- Cdc25b: Ser172 [HPRD, KEA; PMID 12527891]; Ser186 [HPRD, KEA, PhosphoNetworks, PhosphoSite, SIGNOR, phosphoELM; PMID 12527891]
- Cdc27: Ser154 [PhosphoSite, SIGNOR; PMID 21209074]
- Cdc34: Ser203 [HPRD, KEA, PhosphoNetworks, PhosphoSite, SIGNOR, phosphoELM; PMID 11546811]; Ser221 [SIGNOR; PMID 11546811]
- Cdc37: Ser13 [HPRD, KEA, PhosphoNetworks, PhosphoSite, SIGNOR, phosphoELM; PMID 12930845, 15082798, 19413330, 20068231]
- Cdh1: Ser840 [HPRD, KEA, PhosphoSite, SIGNOR; PMID 10671552]; Ser842 [KEA, PhosphoSite; PMID 10671552]; Ser848 [PhosphoSite]; Ser849 [HPRD, KEA, PhosphoSite; PMID 10671552]; Ser853 [PhosphoSite, SIGNOR; PMID 10671552]; Ser855 [HPRD, KEA, PhosphoSite, SIGNOR; PMID 10671552]
- Cdk1: Ser39 [HPRD, KEA, PhosphoNetworks, PhosphoSite, RLIMS-P, SIGNOR, phosphoELM; PMID 1400350, 18691976, 10998356, 15788687]
- Cdkn1b: Ser83 [KEA, PhosphoSite, phosphoELM; PMID 15034923]
- Cebpb: Ser222 [PhosphoSite]
- Cebpd: Ser57 [PhosphoSite, SIGNOR; PMID 25680545]
- Cers4: Ser342 [PhosphoSite, SIGNOR; PMID 26887952]; Ser349 [PhosphoSite, SIGNOR; PMID 26887952]; Ser350 [PhosphoSite, SIGNOR; PMID 26887952]
- Cers5: Ser350 [PhosphoSite, SIGNOR; PMID 26887952]; Ser354 [PhosphoSite, SIGNOR; PMID 26887952]; Ser355 [PhosphoSite, SIGNOR; PMID 26887952]; Ser356 [PhosphoSite, SIGNOR; PMID 26887952]
- Cers6: Ser341 [PhosphoSite, SIGNOR; PMID 26887952]; Ser345 [PhosphoSite, SIGNOR; PMID 26887952]; Ser346 [PhosphoSite, SIGNOR; PMID 26887952]; Ser347 [PhosphoSite, SIGNOR; PMID 26887952]
- Cetn1: Thr138 [PhosphoSite]
- Cetn2: Thr138 [PhosphoSite]
- Cftr: Ser422 [PhosphoSite, SIGNOR; PMID 21930781]; Ser429 [PhosphoSite]; Ser511 [PhosphoSite, SIGNOR; PMID 21930781]; Ser670 [PhosphoSite]; Thr1467 [PhosphoSite, SIGNOR; PMID 21930781]
- Chd4: Ser301 [PhosphoSite]; Ser303 [PhosphoSite]; Ser312 [PhosphoSite]; Ser421 [PhosphoSite]
- Clip1: Ser1317 [SIGNOR; PMID 20664522]
- Cltb: Ser11 [HPRD, KEA, SIGNOR; PMID 2874131, 3128543]; Ser13 [HPRD, KEA, SIGNOR; PMID 2874131, 3128543]
- Coro1c: Ser463 [PhosphoSite, SIGNOR; PMID 22355754]
- Cpt1a: Ser741 [PhosphoSite]; Ser747 [PhosphoSite]
- Creb1: Ser94 [PhosphoSite]; Ser97 [HPRD, PhosphoSite, phosphoELM]; Ser100 [PhosphoSite]; Ser108 [PhosphoSite]; Ser111 [HPRD, PhosphoSite, phosphoELM]; Ser115 [PhosphoSite]; Ser128 [PhosphoSite]; Ser129 [PhosphoSite]
- Crem: Thr110 [PhosphoSite]; Ser156 [PhosphoSite]
- [this protein]: Tyr182 [HPRD, PhosphoSite]
- Csnk2b: Ser2 [HPRD, KEA, PhosphoSite, phosphoELM; PMID 17081983, 1939094, 8269941]; Ser3 [HPRD, KEA, PhosphoSite, phosphoELM; PMID 17081983, 1939094]
- Ctdp1: Ser730 [HPRD, KEA, PhosphoSite, SIGNOR, phosphoELM; PMID 12591939, 18669648, 19664994, 19664995, 15302935]; Ser942 [PhosphoSite]
- Ctnna1: Ser641 [HPRD, PhosphoSite, SIGNOR, Sparser, phosphoELM; PMID 19941816, 20858269]
- Ctnnb1: Ser29 [HPRD, KEA, PhosphoSite, SIGNOR; PMID 12432063]; Thr102 [HPRD, KEA, PhosphoSite, SIGNOR, phosphoELM; PMID 12432063]; Thr112 [HPRD, KEA, PhosphoSite, RLIMS-P, SIGNOR, phosphoELM; PMID 12432063]; Thr393 [HPRD, KEA, PhosphoSite, SIGNOR, phosphoELM; PMID 12700239]
- Cttn: Thr24 [PhosphoSite, Sparser; PMID 30610108, 31936446]
- Cux1: Ser583 [PhosphoSite]; Ser972 [PhosphoSite]; Ser1155 [PhosphoSite]
- Daxx: Ser736 [PhosphoSite, SIGNOR; PMID 21474068]; Ser738 [PhosphoSite, SIGNOR; PMID 21474068]
- Ddit3: Ser14 [HPRD, KEA, PhosphoNetworks, PhosphoSite, SIGNOR, phosphoELM; PMID 12876286]; Ser15 [HPRD, KEA, PhosphoSite, SIGNOR, phosphoELM; PMID 12876286]; Ser15 [HPRD, KEA, PhosphoNetworks, PhosphoSite, SIGNOR, phosphoELM; PMID 12876286]; Ser30 [HPRD, KEA, PhosphoNetworks, PhosphoSite, SIGNOR; PMID 12876286]; Ser31 [HPRD, KEA, PhosphoNetworks, PhosphoSite, SIGNOR, phosphoELM; PMID 12876286]; Ser40 [HPRD, PhosphoSite, phosphoELM]
- Dek: Ser33 [PhosphoSite, SIGNOR; PMID 15199154, 16809543]; Ser247 [PhosphoSite]; Ser248 [PhosphoSite]; Ser255 [PhosphoSite]; Ser306 [PhosphoSite]; Ser308 [PhosphoSite]; Ser311 [PhosphoSite]
- Dhfr: Ser145 [PhosphoSite]; Ser168 [PhosphoSite]
- Dlg3: Ser295 [PhosphoSite]; Ser632 [PhosphoSite]
- Dmbt1: Thr2073 [PhosphoSite]
- Dnajb2: Ser250 [PhosphoSite]; Ser264 [PhosphoSite]
- Dnmt3a: Ser386 [PhosphoSite, SIGNOR; PMID 25066127]; Ser389 [PhosphoSite, SIGNOR; PMID 25066127]
- Dok7: Ser249 [PhosphoSite]; Ser264 [PhosphoSite]; Ser265 [PhosphoSite]; Ser266 [PhosphoSite]; Ser273 [PhosphoSite]; Ser346 [PhosphoSite]; Ser347 [PhosphoSite]
- Dpf3: Ser348 [PhosphoSite]
- Dtd1: Ser179 [PhosphoSite, SIGNOR; PMID 25258324]; Ser181 [PhosphoSite, SIGNOR; PMID 25258324]; Ser182 [PhosphoSite, SIGNOR; PMID 25258324]; Ser194 [PhosphoSite, SIGNOR; PMID 25258324]; Ser196 [PhosphoSite, SIGNOR; PMID 25258324]; Ser197 [PhosphoSite, SIGNOR; PMID 25258324]; Ser204 [PhosphoSite]; Ser205 [PhosphoSite]
- Dzip1: Ser664 [PhosphoSite]; Ser665 [PhosphoSite]; Ser706 [PhosphoSite]; Ser714 [PhosphoSite]
- Ecd: Ser503 [PhosphoSite]; Ser505 [PhosphoSite]; Ser519 [PhosphoSite]
- Ece1: Thr24 [PhosphoSite]; Ser33 [PhosphoSite]; Ser35 [PhosphoSite]
- Eef1b: Ser106 [HPRD, KEA, PhosphoSite, SIGNOR, phosphoELM; PMID 14729942, 15302935, 15345747, 17287340, 17693683, 18212344, 18452278, 18491316, 18669648, 19413330, 19415658, 19651622, 19664994, 19664995, 20058876, 20068231, 20166139, 20230923, 8547318, 17081983]; Ser112 [HPRD, KEA, PhosphoSite, SIGNOR; PMID 18669648, 19413330, 19415658, 20068231, 8547318]
- Eef1d: Ser162 [HPRD, PhosphoSite, SIGNOR, phosphoELM; PMID 21936567]
- Egr1: Ser197 [PhosphoSite]; Ser376 [SIGNOR; PMID 8662759]; Ser378 [HPRD, KEA, PhosphoSite, SIGNOR, phosphoELM; PMID 8662759]; Thr389 [SIGNOR; PMID 8662759]; Thr516 [SIGNOR; PMID 8662759]
- Eif2b5: Ser713 [HPRD, KEA, PhosphoNetworks, PhosphoSite, SIGNOR, phosphoELM; PMID 11500362, 18669648]; Ser714 [HPRD, KEA, PhosphoNetworks, PhosphoSite, SIGNOR, phosphoELM; PMID 11500362, 18669648]
- Eif2s2: Ser2 [HPRD, KEA, PhosphoSite, SIGNOR, phosphoELM; PMID 18452278, 18691976, 19651622, 20068231, 8024572, 17081983, 16225457]; Ser67 [HPRD, KEA, PhosphoSite, SIGNOR, phosphoELM; PMID 18452278, 18669648, 19651622, 20068231, 8024572, 16225457]
- Eif3j1: Ser130 [PhosphoSite, SIGNOR; PMID 25887626]
- Eif4ebp1: Ser64 [PhosphoSite]; Ser111 [HPRD, KEA, PhosphoSite, SIGNOR, phosphoELM; PMID 11146653, 12588975, 18212344, 9806882]
- Eif4g1: Ser1238 [PhosphoSite]
- Eif4g2: Ser901 [PhosphoSite, SIGNOR; PMID 29530922]
- Eif5: Ser174 [HPRD, KEA, SIGNOR; PMID 11861906]; Ser387 [HPRD, KEA, PhosphoNetworks, PhosphoSite, SIGNOR, phosphoELM; PMID 11861906, 17287340, 18452278, 18669648, 18691976, 19413330, 19415658, 19651622, 20068231, 16227438, 17081983, 18649047]; Ser388 [HPRD, KEA, PhosphoNetworks, PhosphoSite, RLIMS-P, SIGNOR, phosphoELM; PMID 11861906, 17287340, 18452278, 18669648, 18691976, 19413330, 19415658, 19651622, 20068231, 16227438, 17081983, 18649047]
- Erh: Thr18 [HPRD, KEA; PMID 9074495]; Ser24 [HPRD, KEA, PhosphoSite; PMID 9074495]
- Esr1: Ser171 [HPRD, KEA, PhosphoSite, phosphoELM; PMID 11139588, 11432835, 11507039, 7838153, 9528769]
- Exosc9: Ser393 [PhosphoSite, SIGNOR; PMID 19217413]; Ser395 [HPRD, PhosphoSite, SIGNOR, phosphoELM; PMID 19217413]
- F11r: Ser35 [HPRD, KEA; PMID 7646439]
- Faf1: Ser288 [SIGNOR; PMID 12832043]; Ser290 [HPRD, KEA, PhosphoNetworks, PhosphoSite, SIGNOR, phosphoELM; PMID 11378439, 11713579, 12832043]
- Fancd2: Thr885 [PhosphoSite, SIGNOR; PMID 31167143]; Ser899 [PhosphoSite, SIGNOR; PMID 31167143]
- Fga: Ser531 [HPRD, PhosphoSite, phosphoELM]
- Fkbp4: Thr143 [HPRD, KEA, SIGNOR; PMID 9405642]
- Fmr1: Ser499 [KEA, PhosphoSite, RLIMS-P; PMID 12446764]
- Fn1: Ser2475 [PhosphoSite]
- Fnip1: Ser938 [PhosphoSite]; Ser940 [PhosphoSite]; Ser945 [PhosphoSite]; Ser947 [PhosphoSite]
- Fosb: Ser27 [PhosphoSite, SIGNOR; PMID 17241283]
- Foxc2: Ser124 [PhosphoSite]
- Fto: Thr150 [PhosphoSite]
- Fundc1: Ser13 [PhosphoSite, SIGNOR, Sparser; PMID 29540794, 24746696]
- Furin: Ser772 [PhosphoSite]; Ser774 [PhosphoSite]
- G3bp1: Ser149 [PhosphoSite, SIGNOR, Sparser; PMID 27920254, 33065005]
- G6pdx: Thr145 [SIGNOR; PMID 37478541]
- Gabrr1: Ser403 [HPRD; PMID 12175859]
- Gadd45gip1: Ser221 [PhosphoSite]
- Gap43: Thr88 [KEA, PhosphoSite; PMID 9349568]; Thr89 [PhosphoSite]; Thr95 [PhosphoSite]; Ser96 [PhosphoSite]; Ser192 [PhosphoSite, SIGNOR; PMID 1828073]; Ser193 [PhosphoSite, SIGNOR; PMID 1828073]
- Gch1: Ser72 [PhosphoSite, Sparser; PMID 19926872]
- Gmfb: Ser53 [HPRD, KEA, PhosphoNetworks, PhosphoSite, SIGNOR, phosphoELM; PMID 7598724, 9030586]
- Gmnn: Ser186 [PhosphoSite]
- Gpi: Ser185 [HPRD, KEA, PhosphoSite, RLIMS-P, SIGNOR; PMID 11004567, 15637053]; Ser198 [HPRD, PhosphoSite, phosphoELM]
- Grb14: Ser360 [PhosphoSite]; Ser362 [PhosphoSite]; Ser364 [PhosphoSite]; Ser370 [PhosphoSite]
- Grin2b: Ser1480 [PhosphoSite]
- Gtf2a1: Ser282 [HPRD, KEA, PhosphoSite, SIGNOR, phosphoELM; PMID 11278496, 18452278]; Ser283 [SIGNOR; PMID 11278496]; Ser318 [HPRD, KEA, PhosphoSite, SIGNOR, phosphoELM; PMID 11278496, 18452278]; Ser323 [HPRD, KEA, PhosphoSite, SIGNOR, phosphoELM; PMID 11278496, 18452278]
- Gys1: Ser10 [HPRD, KEA, PhosphoSite, SIGNOR; PMID 2117608]; Ser645 [SIGNOR; PMID 2117608]; Ser647 [HPRD, KEA, PhosphoSite, phosphoELM; PMID 18669648, 2117608]; Ser649 [SIGNOR; PMID 2117608]; Ser652 [HPRD, KEA, PhosphoSite; PMID 19651622, 2117608]; Ser653 [HPRD, KEA, PhosphoSite, SIGNOR; PMID 19651622, 2117608]; Ser698 [HPRD, KEA, PhosphoSite, SIGNOR; PMID 20068231, 2117608]; Ser701 [HPRD, KEA; PMID 20068231, 2117608]; Thr714 [HPRD, KEA, PhosphoSite, SIGNOR; PMID 2117608]
- H2ac12: Tyr58 [PhosphoSite]
- H2ac20: Tyr58 [PhosphoSite]
- H2ac21: Tyr58 [PhosphoSite]
- H2ac25: Tyr58 [PhosphoSite]
- H2ac4: Tyr58 [PhosphoSite]
- H2aj: Tyr58 [PhosphoSite]
- H2ax: Tyr58 [PhosphoSite]
- Hcls1: Thr16 [HPRD, KEA, PhosphoSite, SIGNOR; PMID 10806407]; Thr23 [HPRD, KEA, PhosphoNetworks, PhosphoSite, SIGNOR; PMID 10806407]
- Hdac1: Ser421 [HPRD, KEA, PhosphoNetworks, PhosphoSite, SIGNOR, phosphoELM; PMID 11602581, 17287340, 18452278, 18669648, 18767875, 19413330, 19415658, 19651622, 20068231, 20166139, 17081983]; Ser423 [HPRD, KEA, PhosphoNetworks, PhosphoSite, SIGNOR, phosphoELM; PMID 11602581, 17287340, 18452278, 18669648, 18767875, 19413330, 19415658, 19651622, 20068231, 20166139, 17081983]
- Hdac2: Ser394 [HPRD, KEA, PhosphoSite, SIGNOR, phosphoELM; PMID 12082111, 16565220, 17081983, 20388487]; Ser422 [HPRD, KEA, PhosphoSite, SIGNOR, phosphoELM; PMID 12082111, 17081983]; Ser424 [HPRD, KEA, PhosphoSite, SIGNOR, phosphoELM; PMID 12082111, 17081983]
- Hdac3: Ser424 [HPRD, KEA, PhosphoSite, SIGNOR, phosphoELM; PMID 15805470, 18452278, 17081983]
- Hes6: Ser183 [HPRD, KEA, PhosphoSite, SIGNOR; PMID 12972610]
- Hhex: Ser164 [PhosphoSite]; Ser178 [PhosphoSite]
- Hif1a: Thr806 [SIGNOR; PMID 17382325]
- Hist1h2af: Tyr58 [PhosphoSite]
- Hist2h2aa1; Hist2h2aa2: Tyr58 [PhosphoSite]
- Hmga1: Ser98 [HPRD, KEA, PhosphoSite, SIGNOR, phosphoELM; PMID 18452278, 19415658, 19651622, 20068231, 20166139, 2806554, 15302935, 16083285]; Ser99 [HPRD, KEA, PhosphoSite, SIGNOR, phosphoELM; PMID 18452278, 19415658, 19651622, 20068231, 20166139, 2806554, 15302935, 16083285]; Ser101 [HPRD, KEA, PhosphoSite, SIGNOR, phosphoELM; PMID 18452278, 18491316, 19413330, 19415658, 19651622, 20068231, 20166139, 20187088, 2806554, 15302935, 16083285]; Ser102 [HPRD, KEA, PhosphoSite, SIGNOR, phosphoELM; PMID 18452278, 18491316, 19413330, 19415658, 19651622, 20068231, 20166139, 20187088, 2806554, 15302935, 16083285]; Ser102 [HPRD, KEA, PhosphoSite, SIGNOR, phosphoELM; PMID 18452278, 18491316, 19413330, 19415658, 19651622, 20068231, 20166139, 20187088, 2806554, 15302935, 16083285]; Ser103 [HPRD, KEA, PhosphoSite, SIGNOR, phosphoELM; PMID 18452278, 18491316, 19413330, 19415658, 19651622, 20068231, 20166139, 20187088, 2806554, 15302935, 16083285]
- Hmga2: Thr99 [PhosphoSite]; Ser100 [PhosphoSite]; Ser101 [PhosphoSite]; Ser104 [PhosphoSite]
- Hmgn1: Ser7 [HPRD, PhosphoSite, SIGNOR, phosphoELM; PMID 10739259]; Ser84 [HPRD, PhosphoSite, phosphoELM]; Ser87 [HPRD, PhosphoSite, SIGNOR; PMID 10739259]; Ser95 [HPRD, PhosphoSite, SIGNOR, phosphoELM; PMID 10739259]
- Hnrnpa1: Ser199 [KEA, PhosphoSite, phosphoELM; PMID 8451194]
- Hnrnpc: Ser247 [HPRD; PMID 12564933, 17287340, 17693683, 18452278, 18669648, 18691976, 19413330, 19651622, 19664995, 20058876, 20068231, 20166139]; Ser268 [HPRD, KEA, PhosphoSite, SIGNOR, phosphoELM; PMID 12564933, 17287340, 17693683, 18452278, 18669648, 18691976, 19413330, 19651622, 19664995, 20058876, 20068231, 20166139, 15302935, 15687492, 17081983]
- Hoxb6: Ser214 [PhosphoSite]
- Hoxb7: Ser132 [PhosphoSite]; Ser133 [HPRD, KEA, PhosphoSite, SIGNOR, phosphoELM; PMID 11290787]; Thr203 [PhosphoSite]; Thr204 [HPRD, KEA, PhosphoSite, SIGNOR, phosphoELM; PMID 11290787]
- Hsf1: Thr142 [HPRD, KEA, PhosphoSite, SIGNOR, phosphoELM; PMID 12659875, 15302935]
- Hsp90aa1: Thr36 [PhosphoSite]; Ser231 [HPRD, KEA, SIGNOR; PMID 17287340, 18088087, 18452278, 18510355, 18767875, 19651622, 20068231, 20166139, 2492519, 15822905, 89123325]; Ser263 [HPRD, KEA, PhosphoSite, SIGNOR, phosphoELM; PMID 17287340, 18088087, 18212344, 18452278, 18510355, 18669648, 18691976, 18707149, 18767875, 19413330, 19415658, 19651622, 20068231, 20166139, 20187088, 2492519, 15822905, 17081983, 89123325]; Thr726 [PhosphoSite]; Ser727 [PhosphoSite]
- Hsp90ab1: Ser226 [HPRD, KEA, PhosphoNetworks, PhosphoSite, SIGNOR, phosphoELM; PMID 16964243, 17081983, 18088087, 1956339, 2492519, 92065884, 18591256]; Ser255 [HPRD, KEA, PhosphoNetworks, PhosphoSite, SIGNOR, phosphoELM; PMID 15302935, 15822905, 16094384, 16565220, 16964243, 17081983, 18088087, 1956339, 2492519, 92065884, 18591256]; Ser718 [PhosphoNetworks, PhosphoSite]
- Hspa1a: Thr636 [PhosphoSite]
- Hsph1: Ser509 [HPRD, KEA, PhosphoSite, SIGNOR; PMID 10772927, 12558502]
- Htt: Ser13 [PhosphoSite]; Ser16 [PhosphoSite]
- Igf2r: Ser2401 [HPRD, KEA, PhosphoNetworks, PhosphoSite, SIGNOR, phosphoELM; PMID 17081983, 8318012]; Ser2476 [HPRD, KEA, PhosphoNetworks, PhosphoSite, SIGNOR, phosphoELM; PMID 17081983, 8318012]
- Igfbp3: Ser139 [HPRD, KEA, PhosphoSite, SIGNOR; PMID 10650937]; Ser141 [HPRD, KEA, PhosphoSite, SIGNOR; PMID 10650937]; Ser195 [PhosphoSite]; Ser202 [PhosphoSite]
- Ikzf1: Ser13 [PhosphoSite, SIGNOR; PMID 21750978]; Thr23 [PhosphoSite, SIGNOR; PMID 21750978]; Ser63 [PhosphoSite, SIGNOR; PMID 21750978]; Ser83 [SIGNOR; PMID 21750978]; Ser101 [PhosphoSite, SIGNOR; PMID 21750978]; Ser293 [PhosphoSite]; Ser388 [PhosphoSite]; Thr393 [PhosphoSite]
- Il16: Ser42 [HPRD, KEA; PMID 12450396]; Ser740 [SIGNOR; PMID 12450396]
- Irs1: Ser24 [SIGNOR; PMID 8349691]; Thr88 [SIGNOR; PMID 8349691]; Ser99 [PhosphoSite, SIGNOR; PMID 8349691]; Ser307 [PhosphoSite]; Ser325 [SIGNOR; PMID 8349691]; Thr497 [SIGNOR; PMID 8349691]; Ser612 [PhosphoSite]; Thr806 [SIGNOR; PMID 8349691]
- Itch: Thr425 [PhosphoSite]
- Jun: Ser63 [KEA, NCI-PID, PhosphoSite; PMID 11896587, 11948398, 15302935, 15378002, 8137421, 8654373]; Ser73 [KEA, NCI-PID, PhosphoSite; PMID 11971971, 12531896, 15302935, 15378002, 8137421, 8654373]; Thr234 [SIGNOR; PMID 1516134]; Ser246 [HPRD, KEA, PhosphoSite, phosphoELM; PMID 1516134, 1651323, 1846781, 91332050]; Ser252 [SIGNOR; PMID 1516134]
- Kdm1a: Ser132 [PhosphoSite, SIGNOR; PMID 25999347]; Ser138 [PhosphoSite, SIGNOR; PMID 25999347]
- Kif1c: Ser1089 [HPRD, KEA, PhosphoSite, SIGNOR, phosphoELM; PMID 10559254, 18669648, 20068231, 17081983]
- Klf1: Thr23 [PhosphoSite, SIGNOR; PMID 9722526]
- L1cam: Thr1175 [PhosphoSite]; Ser1184 [HPRD, KEA, PhosphoSite, SIGNOR, phosphoELM; PMID 18452278, 18669648, 19651622, 20068231, 8592152]
- Lef1: Ser61 [PhosphoSite]
- Lpin1: Ser285 [PhosphoSite]; Ser287 [PhosphoSite]
- Lrp6: Ser1579 [PhosphoSite]
- M6pr: Ser268 [PhosphoSite]
- Mapk1: Ser246 [PhosphoSite]
- Mapk9: Thr403 [SIGNOR; PMID 11062067]; Ser406 [SIGNOR; PMID 11062067]
- Max: Ser2 [HPRD, KEA, PhosphoSite, SIGNOR, phosphoELM; PMID 11535131, 18691976, 19413330, 19651622, 20068231, 8247525, 9115440, 17081983, 7735324, 8018564]; Ser2 [HPRD, KEA, PhosphoSite, SIGNOR, phosphoELM; PMID 11535131, 18691976, 19413330, 19651622, 20068231, 8247525, 9115440, 17081983, 7735324, 8018564]; Ser11 [HPRD, KEA, PhosphoSite, SIGNOR, phosphoELM; PMID 11535131, 19413330, 19651622, 20068231, 8247525, 9115440, 17081983, 7735324, 8018564]; Ser11 [HPRD, KEA, PhosphoSite, SIGNOR, phosphoELM; PMID 11535131, 19413330, 19651622, 20068231, 8247525, 9115440, 17081983, 7735324, 8018564]; Ser129 [HPRD, KEA; PMID 11535131]; Ser131 [HPRD, KEA; PMID 11535131, 19651622]; Ser132 [HPRD, KEA; PMID 11535131, 18452278, 19651622]; Ser133 [KEA; PMID 11535131]; Ser135 [HPRD, KEA; PMID 11535131, 18452278, 19651622]; Ser138 [HPRD, KEA; PMID 11535131]; Ser140 [HPRD, KEA, PhosphoSite; PMID 11535131, 19651622]; Ser141 [HPRD, KEA; PMID 11535131, 18452278]; Ser142 [HPRD, KEA; PMID 11535131]; Ser144 [HPRD, KEA, PhosphoSite; PMID 11535131, 18452278, 19651622]

Enzyme: Csnk2a1 (part 1 of 2)
Protein name: Casein kinase II subunit alpha